Organism: Brucella grignonensis. Proteins placed by automatic annotation (unreviewed entries).

Sub-pathway: IMP from hypoxanthine
Step 1 of 1: hypoxanthine phosphoribosyltransferase (EC 2.4.2.8). Genes: hpt (CEV33_1406, A0A256FAP0)
  GMP + diphosphate = guanine + 5-phospho-alpha-D-ribose 1-diphosphate [RHEA:25424]
  IMP + diphosphate = hypoxanthine + 5-phospho-alpha-D-ribose 1-diphosphate [RHEA:17973]

Pathway: IMP biosynthesis via salvage pathway (purine metabolism) in Brucella grignonensis.
